# Tyrosine metabolism - Oxynema acuminatum
KEGG pathway oac00350
Organism: Oxynema acuminatum (Prokaryotes > Bacteria > Cyanobacteriota > Oxynema)
Projected from a reference pathway through KEGG orthologs, so not all of it need apply to this organism.
Class: Metabolism > Amino acid metabolism

Reactions:
  L-Tyrosine <=> 3-(4-Hydroxyphenyl)pyruvate. L-Tyrosine + 2-Oxoglutarate <=> 3-(4-Hydroxyphenyl)pyruvate + L-Glutamate (R00734, EC 2.6.1.1, 2.6.1.9). Catalysed by aspartate aminotransferase: Oscil6304_1401; histidinol-phosphate aminotransferase: Oscil6304_4941.
  3-(4-Hydroxyphenyl)pyruvate => Homogentisate. 3-(4-Hydroxyphenyl)pyruvate + Oxygen <=> Homogentisate + CO2 (R02521, EC 1.13.11.27). Catalysed by 4-hydroxyphenylpyruvate dioxygenase: Oscil6304_1676.
  3-(4-Hydroxyphenyl)pyruvate <=> 2-Hydroxy-3-(4-hydroxyphenyl)propenoate (R03342, EC 5.3.2.1). Catalysed by phenylpyruvate tautomerase: Oscil6304_5465.
  2,4-Dihydroxyhept-2-enedioate => Succinate semialdehyde. Succinate semialdehyde + Pyruvate <=> 2,4-Dihydroxyhept-2-enedioate (R01647, EC 4.1.2.52). Catalysed by 4-hydroxy-2-oxoheptanedioate aldolase: Oscil6304_5583.
  Succinate semialdehyde => Succinate. Succinate semialdehyde + NAD+ + H2O <=> Succinate + NADH + H+ (R00713, EC 1.2.1.16). Catalysed by succinate-semialdehyde dehydrogenase / glutarate-semialdehyde dehydrogenase: Oscil6304_4956.
  Succinate semialdehyde => Succinate. Succinate semialdehyde + NADP+ + H2O <=> Succinate + NADPH + H+ (R00714, EC 1.2.1.16, 1.2.1.79). Catalysed by succinate-semialdehyde dehydrogenase / glutarate-semialdehyde dehydrogenase: Oscil6304_4956.
  3,4-Dihydroxyphenylethyleneglycol <=> 3,4-Dihydroxymandelaldehyde. 3,4-Dihydroxyphenylethyleneglycol + NAD+ <=> 3,4-Dihydroxymandelaldehyde + NADH + H+ (R04880, EC 1.1.1.1). Catalysed by S-(hydroxymethyl)glutathione dehydrogenase / alcohol dehydrogenase: Oscil6304_0594; acetaldehyde dehydrogenase / alcohol dehydrogenase: Oscil6304_2900.

Compounds on the reference map, across all species:
Pyruvate; Succinate; L-Tyrosine; Fumarate; Phenol; Acetoacetate; Succinate semialdehyde; 3,4-Dihydroxy-L-phenylalanine; Tyramine; Hydroquinone; Homogentisate; L-Noradrenaline; 2,5-Dihydroxybenzoate; 4-Hydroxyphenylacetate; L-Adrenaline; 4-Coumarate; Dopaquinone; 4-Maleylacetoacetate; 3,5-Diiodo-L-tyrosine; 4-Fumarylacetoacetate; 3,4-Dihydroxyphenylacetate; 3-(4-Hydroxyphenyl)pyruvate; Maleic acid; L-Dopachrome; Thyroxine; Rosmarinate; Maleylpyruvate; N-Methyltyramine; Triiodothyronine; 3-Fumarylpyruvate; 3-Iodo-L-tyrosine; 2-Oxohept-3-enedioate; 4-Chlorophenylacetate; Dopamine; 4-Hydroxyphenylacetaldehyde; (R)-3-(4-Hydroxyphenyl)lactate; 3,4-Dihydroxyphenylacetaldehyde; 3-(3,4-Dihydroxyphenyl)pyruvate; 5-Carboxy-2-oxohept-3-enedioate; 5,6-Dihydroxyindole-2-carboxylate; 5-Carboxymethyl-2-hydroxymuconate; 3-Amino-3-(4-hydroxyphenyl)propanoate; 2-Hydroxy-5-carboxymethylmuconate semialdehyde; 4-(L-Alanin-3-yl)-2-hydroxy-cis,cis-muconate 6-semialdehyde; 5-(L-Alanin-3-yl)-2-hydroxy-cis,cis-muconate 6-semialdehyde; 4-Hydroxyphenylacetyl-CoA; 2-Hydroxy-3-(4-hydroxyphenyl)propenoate; 3,4-Dihydroxyphenylethyleneglycol; 3,4-Dihydroxymandelaldehyde; 5,6-Dihydroxyindole; Indole-5,6-quinone; 3,4-Dihydroxymandelate; 3-Methoxy-4-hydroxyphenylacetaldehyde; Homovanillate; 3-Methoxy-4-hydroxyphenylglycolaldehyde; 3-Methoxy-4-hydroxymandelate; Gentisate aldehyde; 3-Methoxytyramine; L-Metanephrine; L-Normetanephrine; 3-Hydroxyphenylacetate; 3-Methoxy-4-hydroxyphenylethyleneglycol; 4-Hydroxyphenylacetylglutamic acid; p-Hydroxyphenylacetylglycine; 2-Hydroxyhepta-2,4-dienedioate; 2-Carboxy-2,3-dihydro-5,6-dihydroxyindole; 4-Hydroxyphenylethanol; Salidroside; Stizolobate; Stizolobinate; Hordenine; 2,4-Dihydroxyhept-2-enedioate; 3,4-Dihydroxyphenylpropanoate; Cysteinyldopa; Phaeomelanin; Eumelanin; 5,6-Indolequinone-2-carboxylic acid; (R)-3-(3,4-Dihydroxyphenyl)lactate; Atromentin

Related pathways:
  Citrate cycle (TCA cycle); Phenylalanine metabolism; Phenylalanine, tyrosine and tryptophan biosynthesis; Pyruvate metabolism; Butanoate metabolism
